L-rhamnose metabolism in Yoonia tamlensis

Class: Carbohydrate metabolism. Proteins placed by automatic annotation (unreviewed entries).

Member: L-rhamnose mutarotase (EC 5.1.3.32). Genes: rhaM (SAMN04488005_0439, A0A1I6FT77)
  alpha-L-rhamnose = beta-L-rhamnose [RHEA:25584]
